One subsystem of EMBL GEMs Marinitoga piezophila KA3, a genome-scale metabolic model of Marinitoga piezophila KA3: 92 reactions and 11 genes.
The model file names no subsystems; reactions are grouped by the subsystem or pathway that their identifiers have in BiGG, VMH, KEGG or MetaCyc, so a group may be only a fragment of its pathway.

1. Acyl-(acyl carrier protein):phosphate acyltransferase (C12:0)
   Dodecanoyl-ACP (n-C12:0ACP) + H+ + Phosphate => Acyl carrier protein + Dodecanoly-phosphate (n-C12:0)  (cytosol)
   Genes: WP_014297101.1

2. Acyl-phosphate:glycerol-3-phosphate acyltransferase (C12:0)
   Dodecanoly-phosphate (n-C12:0) + Glycerol 3-phosphate => 1-dodecanoyl-sn-glycerol 3-phosphate + H+ + Phosphate  (cytosol)
   Genes: WP_014296173.1

3. 1-tetradecanoyl-sn-glycerol 3-phosphate O-acyltransferase (n-C12:0), EC 2.3.1.51
   1-dodecanoyl-sn-glycerol 3-phosphate + Dodecanoyl-ACP (n-C12:0ACP) => Acyl carrier protein + 1,2-didodecanoyl-sn-glycerol 3-phosphate  (cytosol)

4. CDP-diacylglycerol synthetase (n-C12:0), EC 2.7.7.41
   CTP + H+ + 1,2-didodecanoyl-sn-glycerol 3-phosphate => CDP-1,2-didodecanoylglycerol + Diphosphate  (cytosol)
   Genes: WP_014295702.1

5. Phosphatidylglycerol synthase (n-C12:0), EC 2.7.8.5
   CDP-1,2-didodecanoylglycerol + Glycerol 3-phosphate => CMP + H+ + Phosphatidylglycerophosphate (didodecanoyl, n-C12:0)  (cytosol)
   Genes: WP_014296838.1

6. Phosphatidate phosphatase (n-C12:0)
   H2O + 1,2-didodecanoyl-sn-glycerol 3-phosphate => 1,2-Diacyl-sn-glycerol (didodecanoyl, n-C12:0) + Phosphate  (cytosol)

7. Diacylglycerol kinase (n-C12:0)
   1,2-Diacyl-sn-glycerol (didodecanoyl, n-C12:0) + ATP => ADP + H+ + 1,2-didodecanoyl-sn-glycerol 3-phosphate  (cytosol)
   Genes: WP_014297036.1

8. Acyl-(acyl carrier protein):phosphate acyltransferase (C14:0)
   H+ + Myristoyl-ACP (n-C14:0ACP) + Phosphate => Acyl carrier protein + Tetradecanoyl-phosphate (n-C14:0)  (cytosol)
   Genes: WP_014297101.1

9. Acyl-phosphate:glycerol-3-phosphate acyltransferase (C14:0)
   Glycerol 3-phosphate + Tetradecanoyl-phosphate (n-C14:0) => 1-tetradecanoyl-sn-glycerol 3-phosphate + H+ + Phosphate  (cytosol)
   Genes: WP_014296173.1

10. 1-tetradecanoyl-sn-glycerol 3-phosphate O-acyltransferase (n-C14:0), EC 2.3.1.51
   1-tetradecanoyl-sn-glycerol 3-phosphate + Myristoyl-ACP (n-C14:0ACP) => Acyl carrier protein + 1,2-ditetradecanoyl-sn-glycerol 3-phosphate  (cytosol)

11. CDP-diacylglycerol synthetase (n-C14:0), EC 2.7.7.41
   CTP + H+ + 1,2-ditetradecanoyl-sn-glycerol 3-phosphate => CDP-1,2-ditetradecanoylglycerol + Diphosphate  (cytosol)
   Genes: WP_014295702.1

12. Phosphatidylglycerol synthase (n-C14:0)
   CDP-1,2-ditetradecanoylglycerol + Glycerol 3-phosphate => CMP + H+ + Phosphatidylglycerophosphate (ditetradecanoyl, n-C14:0)  (cytosol)
   Genes: WP_014296838.1

13. Phosphatidate phosphatase (n-C14:0)
   H2O + 1,2-ditetradecanoyl-sn-glycerol 3-phosphate => 1,2-Diacyl-sn-glycerol (ditetradecanoyl, n-C14:0) + Phosphate  (cytosol)

14. Diacylglycerol kinase (n-C14:0)
   1,2-Diacyl-sn-glycerol (ditetradecanoyl, n-C14:0) + ATP => ADP + H+ + 1,2-ditetradecanoyl-sn-glycerol 3-phosphate  (cytosol)
   Genes: WP_014297036.1

15. Acyl-(acyl carrier protein):phosphate acyltransferase (C14:1)
   H+ + Phosphate + Cis-tetradec-7-enoyl-[acyl-carrier protein] (n-C14:1) => Acyl carrier protein + Tetradecanoyl-phosphate (n-C14:1)  (cytosol)
   Genes: WP_014297101.1

16. Acylphosphatase (C14:1)
   H2O + Tetradecanoyl-phosphate (n-C14:1) => 2 H+ + Phosphate + Tetradecenoate (n-C14:1)  (cytosol)

17. 2-acyl-glycerophospho-ethanolamine acyltransferase (n-C14:1)
   2-Acyl-sn-glycero-3-phosphoethanolamine (n-C14:1) + ATP + Tetradecenoate (n-C14:1) => AMP + Phosphatidylethanolamine (ditetradec-7-enoyl, n-C14:1) + Diphosphate  (cytosol)
   Genes: WP_014297514.1

18. Acyl-(acyl carrier protein):phosphate acyltransferase (C16:0)
   H+ + Palmitoyl-ACP (n-C16:0ACP) + Phosphate => Acyl carrier protein + Hexadecanoyl-phosphate (n-C16:0)  (cytosol)
   Genes: WP_014297101.1

19. Acyl-phosphate:glycerol-3-phosphate acyltransferase (C16:0)
   Glycerol 3-phosphate + Hexadecanoyl-phosphate (n-C16:0) => 1-hexadecanoyl-sn-glycerol 3-phosphate + H+ + Phosphate  (cytosol)
   Genes: WP_014296173.1

20. 1-hexadecanoyl-sn-glycerol 3-phosphate O-acyltransferase (n-C16:0), EC 2.3.1.51
   1-hexadecanoyl-sn-glycerol 3-phosphate + Palmitoyl-ACP (n-C16:0ACP) => Acyl carrier protein + 1,2-dihexadecanoyl-sn-glycerol 3-phosphate  (cytosol)
   Genes: WP_014296540.1 or WP_014297322.1

21. CDP-diacylglycerol synthetase (n-C16:0), EC 2.7.7.41
   CTP + H+ + 1,2-dihexadecanoyl-sn-glycerol 3-phosphate => CDP-1,2-dihexadecanoylglycerol + Diphosphate  (cytosol)
   Genes: WP_014295604.1 or WP_014295702.1

22. CDP-Diacylglycerol pyrophostatase (n-C16:0), EC 3.6.1.26
   CDP-1,2-dihexadecanoylglycerol + H2O => CMP + 2 H+ + 1,2-dihexadecanoyl-sn-glycerol 3-phosphate  (cytosol)

23. Acyl-(acyl carrier protein):phosphate acyltransferase (C16:1)
   H+ + Cis-hexadec-9-enoyl-[acyl-carrier protein] (n-C16:1) + Phosphate => Acyl carrier protein + Hexadecanoyl-phosphate (n-C16:1)  (cytosol)
   Genes: WP_014297101.1

24. Acyl-phosphate:glycerol-3-phosphate acyltransferase (C16:1)
   Glycerol 3-phosphate + Hexadecanoyl-phosphate (n-C16:1) => 1-hexadec-9-enoyl-sn-glycerol 3-phosphate + H+ + Phosphate  (cytosol)
   Genes: WP_014296173.1

25. 1-hexadec-7-enoyl-sn-glycerol 3-phosphate O-acyltransferase (n-C16:1), EC 2.3.1.51
   1-hexadec-9-enoyl-sn-glycerol 3-phosphate + Cis-hexadec-9-enoyl-[acyl-carrier protein] (n-C16:1) => Acyl carrier protein + 1,2-dihexadec-9-enoyl-sn-glycerol 3-phosphate  (cytosol)

26. CDP-diacylglycerol synthetase (n-C16:1), EC 2.7.7.41
   CTP + H+ + 1,2-dihexadec-9-enoyl-sn-glycerol 3-phosphate => CDP-1,2-dihexadec-9-enoylglycerol + Diphosphate  (cytosol)
   Genes: WP_014295702.1

27. Phosphatidylserine syntase (n-C16:1), EC 2.7.8.8
   CDP-1,2-dihexadec-9-enoylglycerol + L-Serine => CMP + H+ + Phosphatidylserine (dihexadec-9-enoyl, n-C16:1)  (cytosol)

28. Phosphatidylserine decarboxylase (n-C16:1), EC 4.1.1.65
   H+ + Phosphatidylserine (dihexadec-9-enoyl, n-C16:1) => CO2 + Phosphatidylethanolamine (dihexadec-9enoyl, n-C16:1)  (cytosol)

29. Phosphatidate phosphatase (n-C16:1)
   H2O + 1,2-dihexadec-9-enoyl-sn-glycerol 3-phosphate => 1,2-Diacyl-sn-glycerol (dihexadec-9-enoyl, n-C16:1) + Phosphate  (cytosol)

30. Diacylglycerol kinase (n-C16:1)
   1,2-Diacyl-sn-glycerol (dihexadec-9-enoyl, n-C16:1) + ATP => ADP + H+ + 1,2-dihexadec-9-enoyl-sn-glycerol 3-phosphate  (cytosol)
   Genes: WP_014297036.1

31. Acyl-(acyl carrier protein):phosphate acyltransferase (C18:0)
   H+ + Octadecanoyl-ACP (n-C18:0ACP) + Phosphate => Acyl carrier protein + Octadecanoyl-phosphate (n-C18:0)  (cytosol)
   Genes: WP_014297101.1

32. Acyl-phosphate:glycerol-3-phosphate acyltransferase (C18:0)
   Glycerol 3-phosphate + Octadecanoyl-phosphate (n-C18:0) => 1-octadecanoyl-sn-glycerol 3-phosphate + H+ + Phosphate  (cytosol)
   Genes: WP_014296173.1

33. 1-octadecanoyl-sn-glycerol 3-phosphate O-acyltransferase (n-C18:0), EC 2.3.1.51
   1-octadecanoyl-sn-glycerol 3-phosphate + Octadecanoyl-ACP (n-C18:0ACP) => Acyl carrier protein + 1,2-dioctadecanoyl-sn-glycerol 3-phosphate  (cytosol)

34. CDP-diacylglycerol synthetase (n-C18:0), EC 2.7.7.41
   CTP + H+ + 1,2-dioctadecanoyl-sn-glycerol 3-phosphate => CDP-1,2-dioctadecanoylglycerol + Diphosphate  (cytosol)
   Genes: WP_014295702.1

35. Phosphatidylglycerol synthase (n-C18:0), EC 2.7.8.5
   CDP-1,2-dioctadecanoylglycerol + Glycerol 3-phosphate => CMP + H+ + Phosphatidylglycerophosphate (dioctadecanoyl, n-C18:0)  (cytosol)
   Genes: WP_014296838.1

36. Acyl-(acyl carrier protein):phosphate acyltransferase (C18:1)
   H+ + Cis-octadec-11-enoyl-[acyl-carrier protein] (n-C18:1) + Phosphate => Acyl carrier protein + Octadecanoyl-phosphate (n-C18:1)  (cytosol)
   Genes: WP_014297101.1

37. Acyl-phosphate:glycerol-3-phosphate acyltransferase (C18:1)
   Glycerol 3-phosphate + Octadecanoyl-phosphate (n-C18:1) => 1-octadec-11-enoyl-sn-glycerol 3-phosphate + H+ + Phosphate  (cytosol)
   Genes: WP_014296173.1

38. 1-octadec-7-enoyl-sn-glycerol 3-phosphate O-acyltransferase (n-C18:1), EC 2.3.1.51
   1-octadec-11-enoyl-sn-glycerol 3-phosphate + Cis-octadec-11-enoyl-[acyl-carrier protein] (n-C18:1) => Acyl carrier protein + 1,2-dioctadec-11-enoyl-sn-glycerol 3-phosphate  (cytosol)

39. CDP-diacylglycerol synthetase (n-C18:1), EC 2.7.7.41
   CTP + H+ + 1,2-dioctadec-11-enoyl-sn-glycerol 3-phosphate => CDP-1,2-dioctadec-11-enoylglycerol + Diphosphate  (cytosol)
   Genes: WP_014295702.1

40. Phosphatidylglycerol synthase (n-C18:1), EC 2.7.8.5
   CDP-1,2-dioctadec-11-enoylglycerol + Glycerol 3-phosphate => CMP + H+ + Phosphatidylglycerophosphate (dioctadec-11-enoyl, n-C18:1)  (cytosol)
   Genes: WP_014296838.1

41. Phosphatidate phosphatase (n-C18:1)
   H2O + 1,2-dioctadec-11-enoyl-sn-glycerol 3-phosphate => 1,2-Diacyl-sn-glycerol (dioctadec-11-enoyl, n-C18:1) + Phosphate  (cytosol)

42. Diacylglycerol kinase (n-C18:1)
   1,2-Diacyl-sn-glycerol (dioctadec-11-enoyl, n-C18:1) + ATP => ADP + H+ + 1,2-dioctadec-11-enoyl-sn-glycerol 3-phosphate  (cytosol)
   Genes: WP_014297036.1

43. Lysophospholipase L2 (2-acylglycerophosphotidate, n-C12:0), EC 3.1.1.5
   2-dodecanoyl-sn-glycerol 3-phosphate + H2O => Dodecanoate (n-C12:0) + Glycerol 3-phosphate + 2 H+  (cytosol)

44. 2-acyl-glycerophospho-ethanolamine acyltransferase (n-C12:0)
   2-Acyl-sn-glycero-3-phosphoethanolamine (n-C12:0) + ATP + Dodecanoate (n-C12:0) => AMP + Phosphatidylethanolamine (didodecanoyl, n-C12:0) + Diphosphate  (cytosol)
   Genes: WP_014297514.1

45. 2-acyl-glycerophospho-glycerol acyltransferase (n-C12:0)
   2-Acyl-sn-glycero-3-phosphoglycerol (n-C12:0) + ATP + Dodecanoate (n-C12:0) => AMP + Phosphatidylglycerol (didodecanoyl, n-C12:0) + Diphosphate  (cytosol)
   Genes: WP_014297514.1

46. Glycerol-3-phosphate acyltransferase (C12:0), EC 2.3.1.15
   Dodecanoyl-ACP (n-C12:0ACP) + Glycerol 3-phosphate => 1-dodecanoyl-sn-glycerol 3-phosphate + Acyl carrier protein  (cytosol)
   Genes: WP_014297101.1

47. Glycerol-3-phosphate acyltransferase (C14:0), EC 2.3.1.15
   Glycerol 3-phosphate + Myristoyl-ACP (n-C14:0ACP) => 1-tetradecanoyl-sn-glycerol 3-phosphate + Acyl carrier protein  (cytosol)
   Genes: WP_014297101.1

48. Glycerol-3-phosphate acyltransferase (C16:0), EC 2.3.1.15
   Glycerol 3-phosphate + Palmitoyl-ACP (n-C16:0ACP) => 1-hexadecanoyl-sn-glycerol 3-phosphate + Acyl carrier protein  (cytosol)
   Genes: WP_014297101.1

49. Glycerol-3-phosphate acyltransferase (C16:1), EC 2.3.1.15
   Glycerol 3-phosphate + Cis-hexadec-9-enoyl-[acyl-carrier protein] (n-C16:1) => 1-hexadec-9-enoyl-sn-glycerol 3-phosphate + Acyl carrier protein  (cytosol)
   Genes: WP_014297101.1

50. Glycerol-3-phosphate acyltransferase (C18:0), EC 2.3.1.15
   Glycerol 3-phosphate + Octadecanoyl-ACP (n-C18:0ACP) => 1-octadecanoyl-sn-glycerol 3-phosphate + Acyl carrier protein  (cytosol)
   Genes: WP_014297101.1

51. Glycerol-3-phosphate acyltransferase (C18:1), EC 2.3.1.15
   Glycerol 3-phosphate + Cis-octadec-11-enoyl-[acyl-carrier protein] (n-C18:1) => 1-octadec-11-enoyl-sn-glycerol 3-phosphate + Acyl carrier protein  (cytosol)
   Genes: WP_014297101.1

52. Glycerol-3-phosphate dehydrogenase (NAD), EC 1.1.1.94
   Glycerol 3-phosphate + NAD+ <=> Dihydroxyacetone phosphate + H+ + NADH  (cytosol)
   Genes: WP_014296801.1

53. Lysophospholipase L2 (2-acylglycerophosphotidate, n-C14:0), EC 3.1.1.5
   2-tetradecanoyl-sn-glycerol 3-phosphate + H2O => Glycerol 3-phosphate + 2 H+ + Tetradecanoate (n-C14:0)  (cytosol)

54. 2-acyl-glycerophospho-ethanolamine acyltransferase (n-C14:0)
   2-Acyl-sn-glycero-3-phosphoethanolamine (n-C14:0) + ATP + Tetradecanoate (n-C14:0) => AMP + Phosphatidylethanolamine (ditetradecanoyl, n-C14:0) + Diphosphate  (cytosol)
   Genes: WP_014297514.1

55. 2-acyl-glycerophospho-glycerol acyltransferase (n-C14:0)
   2-Acyl-sn-glycero-3-phosphoglycerol (n-C14:0) + ATP + Tetradecanoate (n-C14:0) => AMP + Phosphatidylglycerol (ditetradecanoyl, n-C14:0) + Diphosphate  (cytosol)
   Genes: WP_014297514.1

56. Lysophospholipase L2 (2-acylglycerophosphotidate, n-C16:0), EC 3.1.1.5
   2-hexadecanoyl-sn-glycerol 3-phosphate + H2O => Glycerol 3-phosphate + 2 H+ + Hexadecanoate (n-C16:0)  (cytosol)

57. 2-acyl-glycerophospho-ethanolamine acyltransferase (n-C16:0), EC 2.3.1.40
   2-Acyl-sn-glycero-3-phosphoethanolamine (n-C16:0) + ATP + Hexadecanoate (n-C16:0) => AMP + Phosphatidylethanolamine (dihexadecanoyl, n-C16:0) + Diphosphate  (cytosol)
   Genes: WP_014297514.1

58. Lysophospholipase L2 (2-acylglycerophosphotidate, n-C16:1)
   2-hexadec-9-enoyl-sn-glycerol 3-phosphate + H2O => Glycerol 3-phosphate + 2 H+ + Hexadecenoate (n-C16:1)  (cytosol)

59. Lysophospholipase L2 (2-acylglycerophosphotidate, n-C18:0), EC 3.1.1.5
   2-octadecanoyl-sn-glycerol 3-phosphate + H2O => Glycerol 3-phosphate + 2 H+ + Octadecanoate (n-C18:0)  (cytosol)

60. 2-acyl-glycerophospho-ethanolamine acyltransferase (n-C18:0), EC 2.3.1.40
   2-Acyl-sn-glycero-3-phosphoethanolamine (n-C18:0) + ATP + Octadecanoate (n-C18:0) => AMP + Phosphatidylethanolamine (dioctadecanoyl, n-C18:0) + Diphosphate  (cytosol)
   Genes: WP_014297514.1

61. 2-acyl-glycerophospho-glycerol acyltransferase (n-C18:0)
   2-Acyl-sn-glycero-3-phosphoglycerol (n-C18:0) + ATP + Octadecanoate (n-C18:0) => AMP + Phosphatidylglycerol (dioctadecanoyl, n-C18:0) + Diphosphate  (cytosol)
   Genes: WP_014297514.1

62. Lysophospholipase L2 (2-acylglycerophosphoethanolamine, n-C16:1)
   2-Acyl-sn-glycero-3-phosphoethanolamine (n-C16:1) + H2O => Sn-Glycero-3-phosphoethanolamine + H+ + Hexadecenoate (n-C16:1)  (cytosol)

63. Glycerophosphodiester phosphodiesterase (Glycerophosphoethanolamine), EC 3.1.4.46
   Sn-Glycero-3-phosphoethanolamine + H2O => Ethanolamine + Glycerol 3-phosphate + H+  (cytosol)
   Genes: WP_014295540.1

64. Lysophospholipase L2 (2-acylglycerophosphoglycerol, n-C12:0)
   2-Acyl-sn-glycero-3-phosphoglycerol (n-C12:0) + H2O => Dodecanoate (n-C12:0) + Glycerophosphoglycerol + H+  (cytosol)

65. Glycerophosphodiester phosphodiesterase (Glycerophosphoglycerol), EC 3.1.4.46
   Glycerophosphoglycerol + H2O => Glycerol + Glycerol 3-phosphate + H+  (cytosol)

66. Lysophospholipase L2 (2-acylglycerophosphoglycerol, n-C14:0)
   2-Acyl-sn-glycero-3-phosphoglycerol (n-C14:0) + H2O => Glycerophosphoglycerol + H+ + Tetradecanoate (n-C14:0)  (cytosol)

67. Lysophospholipase L2 (2-acylglycerophosphoglycerol, n-C18:0)
   2-Acyl-sn-glycero-3-phosphoglycerol (n-C18:0) + H2O => Glycerophosphoglycerol + H+ + Octadecanoate (n-C18:0)  (cytosol)

68. Lysophospholipase L2 (2-acylglycerophosphoglycerol, n-C18:1)
   2-Acyl-sn-glycero-3-phosphoglycerol (n-C18:1) + H2O => Glycerophosphoglycerol + H+ + Octadecenoate (n-C18:1)  (cytosol)

69. 2-acyl-glycerophospho-ethanolamine acyltransferase (n-C18:1)
   2-Acyl-sn-glycero-3-phosphoethanolamine (n-C18:1) + ATP + Octadecenoate (n-C18:1) => AMP + Phosphatidylethanolamine (dioctadec-11-enoyl, n-C18:1) + Diphosphate  (cytosol)
   Genes: WP_014297514.1

70. 2-acyl-glycerophospho-glycerol acyltransferase (n-C18:1)
   2-Acyl-sn-glycero-3-phosphoglycerol (n-C18:1) + ATP + Octadecenoate (n-C18:1) => AMP + Phosphatidylglycerol (dioctadec-11-enoyl, n-C18:1) + Diphosphate  (cytosol)
   Genes: WP_014297514.1

71. Phosphatidylglycerol phosphate phosphatase (periplasm, n-C14:0), EC 3.1.3.27
   H2O + Phosphatidylglycerophosphate (didodecanoyl, n-C12:0) => Phosphatidylglycerol (didodecanoyl, n-C12:0) + Phosphate  (periplasm)

72. Phospholipase A1 (phosphatidylglycerol, n-C12:0) (periplasm)
   H2O + Phosphatidylglycerol (didodecanoyl, n-C12:0) => 2-Acyl-sn-glycero-3-phosphoglycerol (n-C12:0) + Dodecanoate (n-C12:0) + H+  (periplasm)

73. Phosphatidylglycerol phosphate phosphatase (periplasm, n-C14:0)
   H2O + Phosphatidylglycerophosphate (ditetradecanoyl, n-C14:0) => Phosphatidylglycerol (ditetradecanoyl, n-C14:0) + Phosphate  (periplasm)

74. Phospholipase A1 (phosphatidylglycerol, n-C14:0) (periplasm)
   H2O + Phosphatidylglycerol (ditetradecanoyl, n-C14:0) => 2-Acyl-sn-glycero-3-phosphoglycerol (n-C14:0) + H+ + Tetradecanoate (n-C14:0)  (periplasm)

75. Phosphatidylglycerol phosphate phosphatase (periplasm, n-C18:0), EC 3.1.3.27
   H2O + Phosphatidylglycerophosphate (dioctadecanoyl, n-C18:0) => Phosphatidylglycerol (dioctadecanoyl, n-C18:0) + Phosphate  (periplasm)

76. Phospholipase A1 (phosphatidylglycerol, n-C18:0) (periplasm)
   H2O + Phosphatidylglycerol (dioctadecanoyl, n-C18:0) => 2-Acyl-sn-glycero-3-phosphoglycerol (n-C18:0) + H+ + Octadecanoate (n-C18:0)  (periplasm)

77. Phosphatidylglycerol phosphate phosphatase (periplasm, n-C18:1), EC 3.1.3.27
   H2O + Phosphatidylglycerophosphate (dioctadec-11-enoyl, n-C18:1) => Phosphatidylglycerol (dioctadec-11-enoyl, n-C18:1) + Phosphate  (periplasm)

78. Phospholipase A1 (phosphatidylglycerol, n-C18:1) (periplasm)
   H2O + Phosphatidylglycerol (dioctadec-11-enoyl, n-C18:1) => 2-Acyl-sn-glycero-3-phosphoglycerol (n-C18:1) + H+ + Octadecenoate (n-C18:1)  (periplasm)

79. Phospholipase A1 (phosphatidate, n-C12:0) (periplasm), EC 3.1.1.32
   H2O + 1,2-didodecanoyl-sn-glycerol 3-phosphate => 2-dodecanoyl-sn-glycerol 3-phosphate + Dodecanoate (n-C12:0)  (periplasm)

80. Phospholipase A1 (phosphatidate, n-C14:0) (periplasm), EC 3.1.1.32
   H2O + 1,2-ditetradecanoyl-sn-glycerol 3-phosphate => 2-tetradecanoyl-sn-glycerol 3-phosphate + Tetradecanoate (n-C14:0)  (periplasm)

81. Phospholipase A1 (phosphatidate, n-C16:0) (periplasm), EC 3.1.1.32
   H2O + 1,2-dihexadecanoyl-sn-glycerol 3-phosphate => 2-hexadecanoyl-sn-glycerol 3-phosphate + Hexadecanoate (n-C16:0)  (periplasm)

82. Phospholipase A1 (phosphatidate, n-C16:1) (periplasm)
   H2O + 1,2-dihexadec-9-enoyl-sn-glycerol 3-phosphate => 2-hexadec-9-enoyl-sn-glycerol 3-phosphate + Hexadecenoate (n-C16:1)  (periplasm)

83. Phospholipase A1 (phosphatidate, n-C18:0) (periplasm), EC 3.1.1.32
   H2O + 1,2-dioctadecanoyl-sn-glycerol 3-phosphate => 2-octadecanoyl-sn-glycerol 3-phosphate + Octadecanoate (n-C18:0)  (periplasm)

84. Phospholipase A1 (phosphatidylethanolamine, n-C12:0) (periplasm)
   H2O + Phosphatidylethanolamine (didodecanoyl, n-C12:0) => 2-Acyl-sn-glycero-3-phosphoethanolamine (n-C12:0) + Dodecanoate (n-C12:0) + H+  (periplasm)

85. Phospholipase A1 (phosphatidylethanolamine, n-C14:0) (periplasm)
   H2O + Phosphatidylethanolamine (ditetradecanoyl, n-C14:0) => 2-Acyl-sn-glycero-3-phosphoethanolamine (n-C14:0) + H+ + Tetradecanoate (n-C14:0)  (periplasm)

86. Phospholipase A1 (phosphatidylethanolamine, n-C14:1) (periplasm)
   H2O + Phosphatidylethanolamine (ditetradec-7-enoyl, n-C14:1) => 2-Acyl-sn-glycero-3-phosphoethanolamine (n-C14:1) + H+ + Tetradecenoate (n-C14:1)  (periplasm)

87. Phospholipase A1 (phosphatidylethanolamine, n-C16:0) (periplasm), EC 3.1.1.32
   H2O + Phosphatidylethanolamine (dihexadecanoyl, n-C16:0) => 2-Acyl-sn-glycero-3-phosphoethanolamine (n-C16:0) + H+ + Hexadecanoate (n-C16:0)  (periplasm)

88. Phospholipase A1 (phosphatidylethanolamine, n-C16:1) (periplasm)
   H2O + Phosphatidylethanolamine (dihexadec-9enoyl, n-C16:1) => 2-Acyl-sn-glycero-3-phosphoethanolamine (n-C16:1) + H+ + Hexadecenoate (n-C16:1)  (periplasm)

89. Phospholipase A1 (phosphatidylethanolamine, n-C18:0) (periplasm), EC 3.1.1.32
   H2O + Phosphatidylethanolamine (dioctadecanoyl, n-C18:0) => 2-Acyl-sn-glycero-3-phosphoethanolamine (n-C18:0) + H+ + Octadecanoate (n-C18:0)  (periplasm)

90. Phospholipase A1 (phosphatidylethanolamine, n-C18:1) (periplasm)
   H2O + Phosphatidylethanolamine (dioctadec-11-enoyl, n-C18:1) => 2-Acyl-sn-glycero-3-phosphoethanolamine (n-C18:1) + H+ + Octadecenoate (n-C18:1)  (periplasm)

91. Phospholipase A2 (phosphatidate, n-C18:1) (periplasm)
   H2O + 1,2-dioctadec-11-enoyl-sn-glycerol 3-phosphate => 1-octadec-11-enoyl-sn-glycerol 3-phosphate + H+ + Octadecenoate (n-C18:1)  (periplasm)

92. Lysophospholipase L1 (2-acylglycerophosphotidate, n-C18:1) (periplasm)
   1-octadec-11-enoyl-sn-glycerol 3-phosphate + H2O => Glycerol 3-phosphate + H+ + Octadecenoate (n-C18:1)  (periplasm)

Subsystem: Glycerophospholipid metabolism